Bacterial invasion of epithelial cells - Humulus lupulus (common hop)
KEGG pathway hlp05100
Organism: Humulus lupulus (common hop) (Eukaryotes > Plants > Eudicots > Hemp family)
Genes are placed on KEGG's reference pathway by orthology. The organism may not use every step.
Only part of this genome's gene assignments is listed here.
Class: Human Diseases > Infectious disease: bacterial

Many pathogenic bacteria can invade phagocytic and non-phagocytic cells and colonize them intracellularly, then become disseminated to other cells. Invasive bacteria induce their own uptake by non-phagocytic host cells (e.g. epithelial cells) using two mechanisms referred to as zipper model and trigger model. Listeria, Staphylococcus, Streptococcus, and Yersinia are examples of bacteria that enter using the zipper model. These bacteria express proteins on their surfaces that interact with cellular receptors, initiating signalling cascades that result in close apposition of the cellular membrane around the entering bacteria. Shigella and Salmonella are the examples of bacteria entering cells using the trigger model. These bacteria use type III secretion systems to inject protein effectors that interact with the actin cytoskeleton.

Genes:
* 133777541: dynamin 1/3 [K01528; EC 3.6.5.5]
* 133807245: rac-like GTP-binding protein 5 [K04392]
* 133817406: rac-like GTP-binding protein RAC2 [K04392]
* 133777570: actin related protein 2/3 complex, subunit 5 [K05754]
* 133782804: actin related protein 2/3 complex, subunit 3 [K05756]
* 133782679: actin related protein 2/3 complex, subunit 1A/1B [K05757]
* 133818558: integrin-linked kinase [K06272; EC 2.7.11.1]
* 133788762: mitotic spindle assembly checkpoint protein MAD2B [K13728]
* 133817034: actin-related protein 2 [K17260]
* 133822257: actin-related protein 3 [K18584]
